One subsystem of 83262.18 (emmamglass/ProbioticsAndWomensHealth), a genome-scale metabolic model of Mycobacteroides immunogenum: 6 reactions and 17 genes.
The model file names no subsystems; reactions are grouped by the subsystem or pathway that their identifiers have in BiGG, VMH, KEGG or MetaCyc, so a group may be only a fragment of its pathway.
Gene identifiers with a prefix, such as bgo:BM43_3445, appear to be sequence matches in KEGG and can belong to other species.

1. 2-phenylacetamide hydro-lyase (nitrile-forming), EC 4.2.1.84
   Benzyl cyanide + H2O <-> 2-Phenylacetamide  (cytosol)
   Genes: bgo:BM43_3445 or brk:CWS35_25115

2. Nitrile hydratase, EC 4.2.1.84
   Vinyl cyanide + H2O <-> Acrylamide  (cytosol)
   Genes: bgo:BM43_3445 or brk:CWS35_25115

3. Acrylamidase, EC 3.5.1.4
   Acrylamide + H2O -> NH3 + Acrylate  (cytosol)
   Genes: miz:BAB75_09050 or lagg:B0E33_10030 or miz:BAB75_05345 or fbt:D770_25305 or miz:BAB75_11690 or miz:BAB75_04255 or miz:BAB75_07290 or miz:BAB75_03235 or mvq:MYVA_1393

4. rxn03799, EC 2.8.3.12
   Acrylate + Acetyl-CoA <-> Acetate + Acrylyl-CoA  (cytosol)
   Genes: sini:GT972_08450 or miz:BAB75_03645

5. rxn03704, EC 1.13.11.2
   3-Vinylcatechol + O2 -> H+ + 2-Hydroxy-6-oxoocta-2,4,7-trienoate  (cytosol)
   Genes: amd:AMED_7313 or miz:BAB75_22750

6. 2-Hydroxy-6-oxoocta-2,4,7-trienoate formylhydrolase, EC 3.7.1.9
   2-Hydroxy-6-oxoocta-2,4,7-trienoate + H2O -> H+ + Acrylate + Oxopent-4-enoate  (cytosol)
   Genes: asj:AsACE_CH00356 or fla:SY85_23985

Subsystem: Styrene degradation